Organism: Amedibacterium intestinale 9CBEGH2, genome GCF_010537335.1 (Erysipelotrichia); 1 of 10 orthologous groups of one pathway present.

- MetK, S-adenosylmethionine synthetase (COG0192; EC 2.5.1.6): A9CBEGH2_RS02560 (WP_163104206.1, 260 aa), A9CBEGH2_RS09515 (WP_115716307.1, 392 aa)
Not found in this genome: ThrA (COG0460), MetA (COG1897), MetC (COG0626), MET2 (COG2021), MET17 (COG2873), MetE (COG0620), MetH1 (COG0646), MetH2 (COG1410), MetK2 (COG1812)

Pathway or system: Methionine biosynthesis.
